L-tryptophan degradation via kynurenine pathway in Brevundimonas intermedia

Class: Amino-acid degradation. Proteins placed by automatic annotation (unreviewed entries).

Sub-pathway: L-kynurenine from L-tryptophan
Step 1 of 2: tryptophan 2,3-dioxygenase (EC 1.13.11.11). Genes: kynA (EGY25_07490, A0A4Y9RX68)
  L-tryptophan + O2 = N-formyl-L-kynurenine [RHEA:24536]
